Organism: Burkholderia plantarii. Proteins placed by automatic annotation (unreviewed entries).

Member: apolipoprotein N-acyltransferase (EC 2.3.1.269). Genes: lnt (BGL_1c32140, A0A0B6RZT5)
  N-terminal S-1,2-diacyl-sn-glyceryl-L-cysteinyl-[lipoprotein] + a glycerophospholipid = N-acyl-S-1,2-diacyl-sn-glyceryl-L-cysteinyl-[lipoprotein] + a 2-acyl-sn-glycero-3-phospholipid + H(+) [RHEA:48228]

Pathway: lipoprotein biosynthesis (N-acyl transfer) (protein modification) in Burkholderia plantarii.
